Organism: Corynebacterium urogenitale. Proteins placed by automatic annotation (unreviewed entries).

Sub-pathway: L-homocysteine from S-adenosyl-L-homocysteine
Step 1 of 1: adenosylhomocysteinase (EC 3.13.2.1). Genes: ahcY (CUROG_08035, A0A5J6ZBB4)
  S-adenosyl-L-homocysteine + H2O = L-homocysteine + adenosine [RHEA:21708]

Pathway: L-homocysteine biosynthesis (amino-acid biosynthesis) in Corynebacterium urogenitale.
